Acetyl-CoA biosynthesis in Micromonospora taraxaci

Class: Metabolic intermediate biosynthesis. Proteins placed by automatic annotation (unreviewed entries).

Sub-pathway: acetyl-CoA from acetate
Step 1 of 2: acetate kinase (EC 2.7.2.1). Genes: ackA (FHU34_111295, A0A561VWI6)
  acetate + ATP = acetyl phosphate + ADP [RHEA:11352]
Step 2 of 2: phosphate acetyltransferase (EC 2.3.1.8). Genes: FHU34_111296 (A0A561VWJ5)
  acetyl-CoA + phosphate = acetyl phosphate + CoA [RHEA:19521]
